EMBL GEMs Chitinophaga filiformis DSM 527: Cell Envelope Biosynthesis
Organism: Chitinophaga filiformis DSM 527
119 reactions and 51 genes.
The model file names no subsystems; reactions are grouped by the subsystem or pathway that their identifiers have in BiGG, VMH, KEGG or MetaCyc, so a group may be only a fragment of its pathway.

1. 3-oxoacyl-[acyl-carrier-protein] reductase (n-C4:0) (3OAR40), EC 1.1.1.100
   Acetoacetyl-ACP + H+ + NADPH ⇌ (3R)-3-Hydroxyacyl-[acyl-carrier protein] + NADP+  (cytosol)
   Genes: WP_089829730.1 or WP_089830356.1 or WP_089834270.1 or WP_089835910.1 or WP_089836053.1 or WP_089836880.1

2. 3-hydroxyacyl-[acyl-carrier-protein] dehydratase (n-C4:0) (3HAD40), EC 4.2.1.58
   (3R)-3-Hydroxyacyl-[acyl-carrier protein] → But-2-enoyl-[acyl-carrier protein] + H2O  (cytosol)
   Genes: WP_089831411.1

3. Enoyl-[acyl-carrier-protein] reductase (NADH) (n-C4:0) (EAR40x), EC 2.3.1.-
   But-2-enoyl-[acyl-carrier protein] + H+ + NADH → Butyryl-ACP (n-C4:0ACP) + NAD+  (cytosol)
   Genes: WP_089828203.1

4. 3-oxoacyl-[acyl-carrier-protein] synthase (n-C6:0) (3OAS60), EC 2.3.1.86
   Butyryl-ACP (n-C4:0ACP) + H+ + Malonyl-[acyl-carrier protein] → 3-Oxohexanoyl-[acyl-carrier protein] + Acyl carrier protein + CO2  (cytosol)
   Genes: WP_089828258.1 or WP_089828948.1 or WP_089834709.1 or WP_089838878.1

5. 3-oxoacyl-[acyl-carrier-protein] reductase (n-C6:0) (3OAR60), EC 2.3.1.86
   3-Oxohexanoyl-[acyl-carrier protein] + H+ + NADPH ⇌ (R)-3-Hydroxyhexanoyl-[acyl-carrier protein] + NADP+  (cytosol)
   Genes: WP_089829730.1 or WP_089830356.1 or WP_089834270.1 or WP_089835910.1 or WP_089836053.1 or WP_089836880.1

6. 3-hydroxyacyl-[acyl-carrier-protein] dehydratase (n-C6:0) (3HAD60), EC 4.2.1.59
   (R)-3-Hydroxyhexanoyl-[acyl-carrier protein] → H2O + Trans-Hex-2-enoyl-[acyl-carrier protein]  (cytosol)
   Genes: WP_089831411.1

7. Enoyl-[acyl-carrier-protein] reductase (NADH) (n-C6:0) (EAR60x), EC 2.3.1.-
   H+ + NADH + Trans-Hex-2-enoyl-[acyl-carrier protein] → Hexanoyl-ACP (n-C6:0ACP) + NAD+  (cytosol)
   Genes: WP_089828203.1

8. 3-oxoacyl-[acyl-carrier-protein] synthase (n-C8:0) (3OAS80), EC 2.3.1.86
   H+ + Hexanoyl-ACP (n-C6:0ACP) + Malonyl-[acyl-carrier protein] → 3-Oxooctanoyl-[acyl-carrier protein] + Acyl carrier protein + CO2  (cytosol)
   Genes: WP_089828258.1 or WP_089828948.1 or WP_089834709.1 or WP_089838878.1

9. 3-oxoacyl-[acyl-carrier-protein] reductase (n-C8:0) (3OAR80), EC 2.3.1.86
   3-Oxooctanoyl-[acyl-carrier protein] + H+ + NADPH ⇌ (R)-3-Hydroxyoctanoyl-[acyl-carrier protein] + NADP+  (cytosol)
   Genes: WP_089829730.1 or WP_089830356.1 or WP_089834270.1 or WP_089835910.1 or WP_089836053.1 or WP_089836880.1

10. 3-hydroxyacyl-[acyl-carrier-protein] dehydratase (n-C8:0) (3HAD80), EC 4.2.1.59
   (R)-3-Hydroxyoctanoyl-[acyl-carrier protein] → H2O + Trans-Oct-2-enoyl-[acyl-carrier protein]  (cytosol)
   Genes: WP_089831411.1

11. Enoyl-[acyl-carrier-protein] reductase (NADH) (n-C8:0) (EAR80x), EC 2.3.1.-
   H+ + NADH + Trans-Oct-2-enoyl-[acyl-carrier protein] → NAD+ + Octanoyl-ACP (n-C8:0ACP)  (cytosol)
   Genes: WP_089828203.1

12. 3-oxoacyl-[acyl-carrier-protein] synthase (n-C10:0) (3OAS100), EC 2.3.1.86
   H+ + Malonyl-[acyl-carrier protein] + Octanoyl-ACP (n-C8:0ACP) → 3-Oxodecanoyl-[acyl-carrier protein] + Acyl carrier protein + CO2  (cytosol)
   Genes: WP_089828258.1 or WP_089828948.1 or WP_089834709.1 or WP_089838878.1

13. 3-oxoacyl-[acyl-carrier-protein] reductase (n-C10:0) (3OAR100), EC 2.3.1.86
   3-Oxodecanoyl-[acyl-carrier protein] + H+ + NADPH ⇌ (R)-3-Hydroxydecanoyl-[acyl-carrier protein] + NADP+  (cytosol)
   Genes: WP_089829730.1 or WP_089830356.1 or WP_089834270.1 or WP_089835910.1 or WP_089836053.1 or WP_089836880.1

14. 3-hydroxyacyl-[acyl-carrier-protein] dehydratase (n-C10:0) (3HAD100), EC 4.2.1.59
   (R)-3-Hydroxydecanoyl-[acyl-carrier protein] → H2O + Trans-Dec-2-enoyl-[acyl-carrier protein]  (cytosol)
   Genes: WP_089831411.1

15. Enoyl-[acyl-carrier-protein] reductase (NADH) (n-C10:0) (EAR100x), EC 2.3.1.-
   H+ + NADH + Trans-Dec-2-enoyl-[acyl-carrier protein] → Decanoyl-ACP (n-C10:0ACP) + NAD+  (cytosol)
   Genes: WP_089828203.1

16. 3-oxoacyl-[acyl-carrier-protein] synthase (n-C12:0) (3OAS120), EC 2.3.1.86
   Decanoyl-ACP (n-C10:0ACP) + H+ + Malonyl-[acyl-carrier protein] → 3-Oxododecanoyl-[acyl-carrier protein] + Acyl carrier protein + CO2  (cytosol)
   Genes: WP_089828258.1 or WP_089828948.1 or WP_089834709.1 or WP_089838878.1

17. 3-oxoacyl-[acyl-carrier-protein] reductase (n-C12:0) (3OAR120), EC 2.3.1.86
   3-Oxododecanoyl-[acyl-carrier protein] + H+ + NADPH ⇌ (R)-3-Hydroxydodecanoyl-[acyl-carrier protein] + NADP+  (cytosol)
   Genes: WP_089829730.1 or WP_089830356.1 or WP_089834270.1 or WP_089835910.1 or WP_089836053.1 or WP_089836880.1

18. 3-hydroxyacyl-[acyl-carrier-protein] dehydratase (n-C12:0) (3HAD120), EC 4.2.1.59
   (R)-3-Hydroxydodecanoyl-[acyl-carrier protein] → H2O + Trans-Dodec-2-enoyl-[acyl-carrier protein]  (cytosol)
   Genes: WP_089831411.1

19. Enoyl-[acyl-carrier-protein] reductase (NADH) (n-C12:0) (EAR120x), EC 2.3.1.-
   H+ + NADH + Trans-Dodec-2-enoyl-[acyl-carrier protein] → Dodecanoyl-ACP (n-C12:0ACP) + NAD+  (cytosol)
   Genes: WP_089828203.1

20. 3-oxoacyl-[acyl-carrier-protein] synthase (n-C14:0) (3OAS140), EC 2.3.1.86
   Dodecanoyl-ACP (n-C12:0ACP) + H+ + Malonyl-[acyl-carrier protein] → 3-Oxotetradecanoyl-[acyl-carrier protein] + Acyl carrier protein + CO2  (cytosol)
   Genes: WP_089828258.1 or WP_089828948.1 or WP_089834709.1 or WP_089838878.1

21. 3-oxoacyl-[acyl-carrier-protein] reductase (n-C14:0) (3OAR140), EC 2.3.1.86
   3-Oxotetradecanoyl-[acyl-carrier protein] + H+ + NADPH ⇌ (R)-3-Hydroxytetradecanoyl-[acyl-carrier protein] + NADP+  (cytosol)
   Genes: WP_089829730.1 or WP_089830356.1 or WP_089834270.1 or WP_089835910.1 or WP_089836053.1 or WP_089836880.1

22. 3-hydroxyacyl-[acyl-carrier-protein] dehydratase (n-C14:0) (3HAD140), EC 4.2.1.59
   (R)-3-Hydroxytetradecanoyl-[acyl-carrier protein] → H2O + Trans-Tetradec-2-enoyl-[acyl-carrier protein]  (cytosol)
   Genes: WP_089831411.1

23. Enoyl-[acyl-carrier-protein] reductase (NADH) (n-C14:0) (EAR140x), EC 2.3.1.-
   H+ + NADH + Trans-Tetradec-2-enoyl-[acyl-carrier protein] → Myristoyl-ACP (n-C14:0ACP) + NAD+  (cytosol)
   Genes: WP_089828203.1

24. 3-oxoacyl-[acyl-carrier-protein] synthase (n-C16:0) (3OAS160), EC 2.3.1.86
   H+ + Malonyl-[acyl-carrier protein] + Myristoyl-ACP (n-C14:0ACP) → 3-Oxohexadecanoyl-[acyl-carrier protein] + Acyl carrier protein + CO2  (cytosol)
   Genes: WP_089828258.1 or WP_089828948.1 or WP_089834709.1 or WP_089838878.1

25. 3-oxoacyl-[acyl-carrier-protein] reductase (n-C16:0) (3OAR160), EC 2.3.1.86
   3-Oxohexadecanoyl-[acyl-carrier protein] + H+ + NADPH ⇌ R-3-hydroxypalmitoyl-[acyl-carrier protein] + NADP+  (cytosol)
   Genes: WP_089829730.1 or WP_089830356.1 or WP_089834270.1 or WP_089835910.1 or WP_089836053.1 or WP_089836880.1

26. 3-hydroxyacyl-[acyl-carrier-protein] dehydratase (n-C16:0) (3HAD160), EC 4.2.1.59
   R-3-hydroxypalmitoyl-[acyl-carrier protein] → H2O + Trans-Hexadec-2-enoyl-[acyl-carrier protein]  (cytosol)
   Genes: WP_089831411.1

27. Enoyl-[acyl-carrier-protein] reductase (NADH) (n-C16:0) (EAR160x), EC 1.3.1.9
   H+ + NADH + Trans-Hexadec-2-enoyl-[acyl-carrier protein] → NAD+ + Palmitoyl-ACP (n-C16:0ACP)  (cytosol)
   Genes: WP_089828203.1

28. 3-oxoacyl-[acyl-carrier-protein] synthase (n-C18:0) (3OAS180), EC 2.3.1.41
   H+ + Malonyl-[acyl-carrier protein] + Palmitoyl-ACP (n-C16:0ACP) → 3-Oxooctadecanoyl-[acyl-carrier protein] + Acyl carrier protein + CO2  (cytosol)
   Genes: WP_089828258.1 or WP_089828948.1 or WP_089834709.1 or WP_089838878.1

29. 3-oxoacyl-[acyl-carrier-protein] reductase (n-C18:0) (3OAR180), EC 1.1.1.100
   3-Oxooctadecanoyl-[acyl-carrier protein] + H+ + NADPH ⇌ (R)-3-Hydroxyoctadecanoyl-[acyl-carrier protein] + NADP+  (cytosol)
   Genes: WP_089829730.1 or WP_089830356.1 or WP_089834270.1 or WP_089835910.1 or WP_089836053.1 or WP_089836880.1

30. 3-hydroxyacyl-[acyl-carrier-protein] dehydratase (n-C18:0) (3HAD180), EC 4.2.1.61
   (R)-3-Hydroxyoctadecanoyl-[acyl-carrier protein] → H2O + Trans-octadec-2-enoyl-[acyl-carrier protein]  (cytosol)
   Genes: WP_089831411.1

31. Enoyl-[acyl-carrier-protein] reductase (NADH) (n-C18:0) (EAR180x), EC 1.3.1.9
   H+ + NADH + Trans-octadec-2-enoyl-[acyl-carrier protein] → NAD+ + Octadecanoyl-ACP (n-C18:0ACP)  (cytosol)
   Genes: WP_089828203.1

32. Enoyl-[acyl-carrier-protein] reductase (NADPH) (n-C18:0) (EAR180y), EC 1.3.1.10
   H+ + NADPH + Trans-octadec-2-enoyl-[acyl-carrier protein] → NADP+ + Octadecanoyl-ACP (n-C18:0ACP)  (cytosol)
   Genes: WP_089828203.1

33. Acyl-[acyl-carrier-protein] synthetase (n-C14:0) (AACPS1), EC 6.2.1.20
   Acyl carrier protein + ATP + Tetradecanoate (n-C14:0) → AMP + Myristoyl-ACP (n-C14:0ACP) + Diphosphate  (cytosol)
   Genes: WP_089832325.1

34. Fatty-acyl-ACP hydrolase (FA140ACPHi), EC 3.1.2.14
   H2O + Myristoyl-ACP (n-C14:0ACP) → Acyl carrier protein + H+ + Tetradecanoate (n-C14:0)  (cytosol)
   Genes: WP_089829069.1

35. Acyl-[acyl-carrier-protein] synthetase  (n-C14:1) (AACPS2), EC 6.2.1.20
   Acyl carrier protein + ATP + Tetradecenoate (n-C14:1) → AMP + Diphosphate + Cis-tetradec-7-enoyl-[acyl-carrier protein] (n-C14:1)  (cytosol)
   Genes: WP_089832325.1

36. 3-oxoacyl-[acyl-carrier-protein] synthase (n-C16:1) (3OAS161), EC 2.3.1.41
   H+ + Malonyl-[acyl-carrier protein] + Cis-tetradec-7-enoyl-[acyl-carrier protein] (n-C14:1) → 3-oxo-cis-palm-9-eoyl-[acyl-carrier protein] + Acyl carrier protein + CO2  (cytosol)
   Genes: WP_089828258.1 or WP_089828948.1 or WP_089834709.1 or WP_089838878.1

37. 3-oxoacyl-[acyl-carrier-protein] reductase (n-C16:1) (3OAR161), EC 1.1.1.100
   3-oxo-cis-palm-9-eoyl-[acyl-carrier protein] + H+ + NADPH → (R)-3-hydroxy-cis-palm-9-eoyl-[acyl-carrier protein] + NADP+  (cytosol)
   Genes: WP_089829730.1 or WP_089830356.1 or WP_089834270.1 or WP_089835910.1 or WP_089836053.1 or WP_089836880.1

38. 3-hydroxyacyl-[acyl-carrier-protein] dehydratase (n-C16:1) (3HAD161), EC 4.2.1.61
   (R)-3-hydroxy-cis-palm-9-eoyl-[acyl-carrier protein] → H2O + Trans-3-cis-9-palmitoleoyl-[acyl-carrier protein]  (cytosol)
   Genes: WP_089831411.1

39. Enoyl-[acyl-carrier-protein] reductase (NADH) (n-C16:1) (EAR161x), EC 1.3.1.9
   H+ + NADH + Trans-3-cis-9-palmitoleoyl-[acyl-carrier protein] → Cis-hexadec-9-enoyl-[acyl-carrier protein] (n-C16:1) + NAD+  (cytosol)
   Genes: WP_089828203.1

40. 3-oxoacyl-[acyl-carrier-protein] synthase (n-C18:1) (3OAS181), EC 2.3.1.179
   H+ + Cis-hexadec-9-enoyl-[acyl-carrier protein] (n-C16:1) + Malonyl-[acyl-carrier protein] → 3-oxo-cis-vacc-11-enoyl-[acyl-carrier protein] + Acyl carrier protein + CO2  (cytosol)
   Genes: WP_089828258.1 or WP_089828948.1 or WP_089834709.1 or WP_089838878.1

41. 3-oxoacyl-[acyl-carrier-protein] reductase (n-C18:1) (3OAR181), EC 1.1.1.100
   3-oxo-cis-vacc-11-enoyl-[acyl-carrier protein] + H+ + NADPH → (R)-3-hydroxy-cis-vacc-11-enoyl-[acyl-carrier protein] + NADP+  (cytosol)
   Genes: WP_089829730.1 or WP_089830356.1 or WP_089834270.1 or WP_089835910.1 or WP_089836053.1 or WP_089836880.1

42. 3-hydroxyacyl-[acyl-carrier-protein] dehydratase (n-C18:1) (3HAD181), EC 4.2.1.61
   (R)-3-hydroxy-cis-vacc-11-enoyl-[acyl-carrier protein] → H2O + Trans-3-cis-11-vacceoyl-[acyl-carrier protein]  (cytosol)
   Genes: WP_089831411.1

43. Enoyl-[acyl-carrier-protein] reductase (NADH) (n-C18:1) (EAR181x), EC 1.3.1.9
   H+ + NADH + Trans-3-cis-11-vacceoyl-[acyl-carrier protein] → NAD+ + Cis-octadec-11-enoyl-[acyl-carrier protein] (n-C18:1)  (cytosol)
   Genes: WP_089828203.1

44. Enoyl-[acyl-carrier-protein] reductase (NADPH) (n-C18:1) (EAR181y), EC 1.3.1.10
   H+ + NADPH + Trans-3-cis-11-vacceoyl-[acyl-carrier protein] → NADP+ + Cis-octadec-11-enoyl-[acyl-carrier protein] (n-C18:1)  (cytosol)
   Genes: WP_089828203.1

45. Acyl-[acyl-carrier-protein] synthetase  (n-C16:0) (AACPS3), EC 6.2.1.20
   Acyl carrier protein + ATP + Hexadecanoate (n-C16:0) → AMP + Palmitoyl-ACP (n-C16:0ACP) + Diphosphate  (cytosol)
   Genes: WP_089832325.1

46. Fatty-acyl-ACP hydrolase (FA160ACPHi), EC 3.1.2.14
   H2O + Palmitoyl-ACP (n-C16:0ACP) → Acyl carrier protein + H+ + Hexadecanoate (n-C16:0)  (cytosol)
   Genes: WP_089829069.1

47. Acyl-[acyl-carrier-protein] synthetase  (n-C16:1) (AACPS4)
   Acyl carrier protein + ATP + Hexadecenoate (n-C16:1) → AMP + Cis-hexadec-9-enoyl-[acyl-carrier protein] (n-C16:1) + Diphosphate  (cytosol)
   Genes: WP_089832325.1

48. Fatty-acyl-ACP hydrolase (FA161ACPHi), EC 3.1.2.14
   H2O + Cis-hexadec-9-enoyl-[acyl-carrier protein] (n-C16:1) → Acyl carrier protein + H+ + Hexadecenoate (n-C16:1)  (cytosol)
   Genes: WP_089829069.1

49. Acyl-[acyl-carrier-protein] synthetase  (n-C18:1) (AACPS5)
   Acyl carrier protein + ATP + Octadecenoate (n-C18:1) → AMP + Cis-octadec-11-enoyl-[acyl-carrier protein] (n-C18:1) + Diphosphate  (cytosol)
   Genes: WP_089832325.1

50. Acyl-[acyl-carrier-protein] synthetase  (n-C18:0) (AACPS6), EC 6.2.1.20
   Acyl carrier protein + ATP + Octadecanoate (n-C18:0) → AMP + Octadecanoyl-ACP (n-C18:0ACP) + Diphosphate  (cytosol)
   Genes: WP_089832325.1

51. Acyl-[acyl-carrier-protein] synthetase  (n-C12:0) (AACPS7), EC 6.2.1.
   Acyl carrier protein + ATP + Dodecanoate (n-C12:0) → AMP + Dodecanoyl-ACP (n-C12:0ACP) + Diphosphate  (cytosol)
   Genes: WP_089832325.1

52. Fatty-acyl-ACP hydrolase (FA120ACPHi), EC 3.1.2.21
   Dodecanoyl-ACP (n-C12:0ACP) + H2O → Acyl carrier protein + Dodecanoate (n-C12:0) + H+  (cytosol)
   Genes: WP_089829069.1

53. Acyl-[acyl-carrier-protein] synthetase  (n-C10:0) (AACPS8), EC 6.2.1.20
   Acyl carrier protein + ATP + Decanoate (n-C10:0) → AMP + Decanoyl-ACP (n-C10:0ACP) + Diphosphate  (cytosol)
   Genes: WP_089832325.1

54. Fatty-acyl-ACP hydrolase (FA100ACPHi), EC 3.1.2.21
   Decanoyl-ACP (n-C10:0ACP) + H2O → Acyl carrier protein + Decanoate (n-C10:0) + H+  (cytosol)
   Genes: WP_089829069.1

55. Acyl-[acyl-carrier-protein] synthetase  (n-C8:0) (AACPS9), EC 6.2.1.
   Acyl carrier protein + ATP + Octanoate (n-C8:0) → AMP + Octanoyl-ACP (n-C8:0ACP) + Diphosphate  (cytosol)
   Genes: WP_089832325.1

56. Fatty-acyl-ACP hydrolase (FA80ACPHi), EC 3.1.2.21
   H2O + Octanoyl-ACP (n-C8:0ACP) → Acyl carrier protein + H+ + Octanoate (n-C8:0)  (cytosol)
   Genes: WP_089829069.1

57. Enoyl-[acyl-carrier-protein] reductase (NADPH) (n-C16:1) (EAR161y), EC 1.3.1.10
   H+ + NADPH + Trans-3-cis-9-palmitoleoyl-[acyl-carrier protein] → Cis-hexadec-9-enoyl-[acyl-carrier protein] (n-C16:1) + NADP+  (cytosol)
   Genes: WP_089828203.1

58. Fatty-acyl-ACP hydrolase (FA141ACPHi), EC 3.1.2.14
   H2O + Cis-tetradec-7-enoyl-[acyl-carrier protein] (n-C14:1) → Acyl carrier protein + H+ + Tetradecenoate (n-C14:1)  (cytosol)
   Genes: WP_089829069.1

59. Enoyl-[acyl-carrier-protein] reductase (NADPH) (n-C16:0) (EAR160y), EC 1.3.1.10
   H+ + NADPH + Trans-Hexadec-2-enoyl-[acyl-carrier protein] → NADP+ + Palmitoyl-ACP (n-C16:0ACP)  (cytosol)
   Genes: WP_089828203.1

60. Enoyl-[acyl-carrier-protein] reductase (NADPH) (n-C14:0) (EAR140y), EC 2.3.1.86
   H+ + NADPH + Trans-Tetradec-2-enoyl-[acyl-carrier protein] → Myristoyl-ACP (n-C14:0ACP) + NADP+  (cytosol)
   Genes: WP_089828203.1

61. Enoyl-[acyl-carrier-protein] reductase (NADPH) (n-C12:0) (EAR120y), EC 2.3.1.86
   H+ + NADPH + Trans-Dodec-2-enoyl-[acyl-carrier protein] → Dodecanoyl-ACP (n-C12:0ACP) + NADP+  (cytosol)
   Genes: WP_089828203.1

62. Enoyl-[acyl-carrier-protein] reductase (NADPH) (n-C10:0) (EAR100y), EC 2.3.1.86
   H+ + NADPH + Trans-Dec-2-enoyl-[acyl-carrier protein] → Decanoyl-ACP (n-C10:0ACP) + NADP+  (cytosol)
   Genes: WP_089828203.1

63. Trans-2-decenoyl-ACP isomerase (T2DECAI)
   Trans-Dec-2-enoyl-[acyl-carrier protein] ⇌ Cis-dec-3-enoyl-[acyl-carrier protein] (n-C10:1)  (cytosol)
   Genes: WP_089831411.1

64. 3-oxoacyl-[acyl-carrier-protein] synthase (n-C12:1) (3OAS121), EC 2.3.1.41
   Cis-dec-3-enoyl-[acyl-carrier protein] (n-C10:1) + H+ + Malonyl-[acyl-carrier protein] → 3-oxo-cis-dodec-5-enoyl-[acyl-carrier protein] + Acyl carrier protein + CO2  (cytosol)
   Genes: WP_089828258.1 or WP_089828948.1 or WP_089834709.1 or WP_089838878.1

65. 3-oxoacyl-[acyl-carrier-protein] reductase (n-C12:1) (3OAR121), EC 1.1.1.100
   3-oxo-cis-dodec-5-enoyl-[acyl-carrier protein] + H+ + NADPH → (R)-3-hydroxy-cis-dodec-5-enoyl-[acyl-carrier protein] + NADP+  (cytosol)
   Genes: WP_089829730.1 or WP_089830356.1 or WP_089834270.1 or WP_089835910.1 or WP_089836053.1 or WP_089836880.1

66. 3-hydroxyacyl-[acyl-carrier-protein] dehydratase (n-C12:1) (3HAD121), EC 4.2.1.61
   (R)-3-hydroxy-cis-dodec-5-enoyl-[acyl-carrier protein] → H2O + Trans-3-cis-5-dodecenoyl-[acyl-carrier protein]  (cytosol)
   Genes: WP_089831411.1

67. Enoyl-[acyl-carrier-protein] reductase (NADH) (n-C12:1) (EAR121x), EC 1.3.1.9
   H+ + NADH + Trans-3-cis-5-dodecenoyl-[acyl-carrier protein] → Cis-dodec-5-enoyl-[acyl-carrier protein] (n-C12:1) + NAD+  (cytosol)
   Genes: WP_089828203.1

68. 3-oxoacyl-[acyl-carrier-protein] synthase (n-C14:1) (3OAS141), EC 2.3.1.41
   Cis-dodec-5-enoyl-[acyl-carrier protein] (n-C12:1) + H+ + Malonyl-[acyl-carrier protein] → 3-oxo-cis-myristol-7-eoyl-[acyl-carrier protein] + Acyl carrier protein + CO2  (cytosol)
   Genes: WP_089828258.1 or WP_089828948.1 or WP_089834709.1 or WP_089838878.1

69. 3-oxoacyl-[acyl-carrier-protein] reductase (n-C14:1) (3OAR141), EC 1.1.1.100
   3-oxo-cis-myristol-7-eoyl-[acyl-carrier protein] + H+ + NADPH → (R)-3-hydroxy-cis-myristol-7-eoyl-[acyl-carrier protein] + NADP+  (cytosol)
   Genes: WP_089829730.1 or WP_089830356.1 or WP_089834270.1 or WP_089835910.1 or WP_089836053.1 or WP_089836880.1

70. 3-hydroxyacyl-[acyl-carrier-protein] dehydratase (n-C14:1) (3HAD141), EC 4.2.1.61
   (R)-3-hydroxy-cis-myristol-7-eoyl-[acyl-carrier protein] → H2O + Trans-3-cis-7-myristoleoyl-[acyl-carrier protein]  (cytosol)
   Genes: WP_089831411.1

71. Enoyl-[acyl-carrier-protein] reductase (NADH) (n-C14:1) (EAR141x), EC 1.3.1.9
   H+ + NADH + Trans-3-cis-7-myristoleoyl-[acyl-carrier protein] → NAD+ + Cis-tetradec-7-enoyl-[acyl-carrier protein] (n-C14:1)  (cytosol)
   Genes: WP_089828203.1

72. Enoyl-[acyl-carrier-protein] reductase (NADPH) (n-C14:1) (EAR141y), EC 1.3.1.10
   H+ + NADPH + Trans-3-cis-7-myristoleoyl-[acyl-carrier protein] → NADP+ + Cis-tetradec-7-enoyl-[acyl-carrier protein] (n-C14:1)  (cytosol)
   Genes: WP_089828203.1

73. Enoyl-[acyl-carrier-protein] reductase (NADPH) (n-C12:1) (EAR121y), EC 1.3.1.10
   H+ + NADPH + Trans-3-cis-5-dodecenoyl-[acyl-carrier protein] → Cis-dodec-5-enoyl-[acyl-carrier protein] (n-C12:1) + NADP+  (cytosol)
   Genes: WP_089828203.1

74. Enoyl-[acyl-carrier-protein] reductase (NADPH) (n-C8:0) (EAR80y), EC 2.3.1.86
   H+ + NADPH + Trans-Oct-2-enoyl-[acyl-carrier protein] → NADP+ + Octanoyl-ACP (n-C8:0ACP)  (cytosol)
   Genes: WP_089828203.1

75. Enoyl-[acyl-carrier-protein] reductase (NADPH) (n-C6:0) (EAR60y), EC 2.3.1.86
   H+ + NADPH + Trans-Hex-2-enoyl-[acyl-carrier protein] → Hexanoyl-ACP (n-C6:0ACP) + NADP+  (cytosol)
   Genes: WP_089828203.1

76. Enoyl-[acyl-carrier-protein] reductase (NADPH) (n-C4:0) (EAR40y), EC 2.3.1.86
   But-2-enoyl-[acyl-carrier protein] + H+ + NADPH → Butyryl-ACP (n-C4:0ACP) + NADP+  (cytosol)
   Genes: WP_089828203.1

77. D-alanine-D-alanine ligase (reversible) (ALAALAr), EC 6.3.2.4
   2 D-Alanine + ATP ⇌ ADP + D-Alanyl-D-alanine + H+ + Phosphate  (cytosol)
   Genes: WP_089833876.1

78. UDP-N-acetylmuramoyl-L-alanyl-D-glutamyl-meso-2,6-diaminopimeloyl-D-alanyl-D-alanine synthetase (UGMDDS), EC 6.3.2.10
   D-Alanyl-D-alanine + ATP + UDP-N-acetylmuramoyl-L-alanyl-D-gamma-glutamyl-meso-2,6-diaminopimelate → ADP + H+ + Phosphate + UDP-N-acetylmuramoyl-L-alanyl-D-glutamyl-meso-2,6-diaminopimeloyl-D-alanyl-D-alanine  (cytosol)
   Genes: WP_089829913.1

79. Phospho-N-acetylmuramoyl-pentapeptide-transferase (meso-2,6-diaminopimelate) (PAPPT3), EC 2.7.8.13
   Undecaprenyl phosphate + UDP-N-acetylmuramoyl-L-alanyl-D-glutamyl-meso-2,6-diaminopimeloyl-D-alanyl-D-alanine → Undecaprenyl-diphospho-N-acetylmuramoyl-L-alanyl-D-glutamyl-meso-2,6-diaminopimeloyl-D-alanyl-D-alanine + UMP  (cytosol)
   Genes: WP_089828281.1

80. UDP-N-acetylglucosamine-N-acetylmuramyl-(pentapeptide)pyrophosphoryl-undecaprenol N-acetylglucosamine transferase (UAGPT3), EC 2.4.1.227
   UDP-N-acetyl-D-glucosamine + Undecaprenyl-diphospho-N-acetylmuramoyl-L-alanyl-D-glutamyl-meso-2,6-diaminopimeloyl-D-alanyl-D-alanine → H+ + Undecaprenyl-diphospho-N-acetylmuramoyl-(N-acetylglucosamine)-L-ala-D-glu-meso-2,6-diaminopimeloyl-D-ala-D-ala + UDP  (cytosol)
   Genes: WP_089828284.1

81. Ethanolamine ammonia-lyase (ETHAAL), EC 4.3.1.7
   Ethanolamine → Acetaldehyde + Ammonium  (cytosol)
   Genes: WP_089837150.1 and WP_089837152.1

82. Fatty-acid-CoA ligase (decanoate transport via vectoral Co-A coupling) (FACOAL100t2pp)
   ATP [cytosol] + CoA [cytosol] + Decanoate (n-C10:0) [periplasm] + H+ [periplasm] → AMP [cytosol] + Decanoyl-CoA (n-C10:0CoA) [cytosol] + H+ [cytosol] + Diphosphate [cytosol]
   Genes: WP_089834248.1

83. Fatty-acid-CoA ligase (dodecanoate transport via vectoral Co-A coupling) (FACOAL120t2pp)
   ATP [cytosol] + CoA [cytosol] + Dodecanoate (n-C12:0) [periplasm] + H+ [periplasm] → AMP [cytosol] + Dodecanoyl-CoA (n-C12:0CoA) [cytosol] + H+ [cytosol] + Diphosphate [cytosol]
   Genes: WP_089834248.1

84. Fatty-acid-CoA ligase (tetradecanoate transport via vectoral Co-A coupling) (FACOAL140t2pp)
   ATP [cytosol] + CoA [cytosol] + H+ [periplasm] + Tetradecanoate (n-C14:0) [periplasm] → AMP [cytosol] + H+ [cytosol] + Diphosphate [cytosol] + Tetradecanoyl-CoA (n-C14:0CoA) [cytosol]
   Genes: WP_089834248.1

85. Fatty-acid-CoA thioesterase (tetradecanoate) (FACOAE140), EC 3.1.2.2
   H2O + Tetradecanoyl-CoA (n-C14:0CoA) → CoA + H+ + Tetradecanoate (n-C14:0)  (cytosol)
   Genes: WP_089834915.1

86. Fatty-acid-CoA ligase (tetradecenoate transport via vectoral Co-A coupling) (FACOAL141t2pp)
   ATP [cytosol] + CoA [cytosol] + H+ [periplasm] + Tetradecenoate (n-C14:1) [periplasm] → AMP [cytosol] + H+ [cytosol] + Diphosphate [cytosol] + Tetradecenoyl-CoA (n-C14:1CoA) [cytosol]
   Genes: WP_089834248.1

87. Fatty-acid-CoA ligase (hexadecanoate transport via vectoral Co-A coupling) (FACOAL160t2pp)
   ATP [cytosol] + CoA [cytosol] + H+ [periplasm] + Hexadecanoate (n-C16:0) [periplasm] → AMP [cytosol] + H+ [cytosol] + Palmitoyl-CoA (n-C16:0CoA) [cytosol] + Diphosphate [cytosol]
   Genes: WP_089834248.1

88. Fatty-acid-CoA thioesterase (hexadecanoate) (FACOAE160), EC 3.1.2.22
   H2O + Palmitoyl-CoA (n-C16:0CoA) → CoA + H+ + Hexadecanoate (n-C16:0)  (cytosol)
   Genes: WP_089834915.1

89. Fatty-acid-CoA ligase (hexadecenoate transport via vectoral Co-A coupling) (FACOAL161t2pp)
   ATP [cytosol] + CoA [cytosol] + H+ [periplasm] + Hexadecenoate (n-C16:1) [periplasm] → AMP [cytosol] + H+ [cytosol] + Hexadecenoyl-CoA (n-C16:1CoA) [cytosol] + Diphosphate [cytosol]
   Genes: WP_089834248.1

90. Fatty-acid-CoA thioesterase (hexadecenoate) (FACOAE161)
   H2O + Hexadecenoyl-CoA (n-C16:1CoA) → CoA + H+ + Hexadecenoate (n-C16:1)  (cytosol)
   Genes: WP_089834915.1

91. Fatty-acid-CoA ligase (octadecanoate transport via vectoral Co-A coupling) (FACOAL180t2pp)
   ATP [cytosol] + CoA [cytosol] + H+ [periplasm] + Octadecanoate (n-C18:0) [periplasm] → AMP [cytosol] + H+ [cytosol] + Diphosphate [cytosol] + Stearoyl-CoA (n-C18:0CoA) [cytosol]
   Genes: WP_089834248.1

92. Fatty-acid-CoA ligase (octadecenoate transport via vectoral Co-A coupling) (FACOAL181t2pp)
   ATP [cytosol] + CoA [cytosol] + H+ [periplasm] + Octadecenoate (n-C18:1) [periplasm] → AMP [cytosol] + H+ [cytosol] + Octadecenoyl-CoA (n-C18:1CoA) [cytosol] + Diphosphate [cytosol]
   Genes: WP_089834248.1

93. Fatty-acid-CoA ligase (hexanoate transport via vectoral Co-A coupling) (FACOAL60t2pp)
   ATP [cytosol] + CoA [cytosol] + H+ [periplasm] + Hexanoate (n-C6:0) [periplasm] → AMP [cytosol] + H+ [cytosol] + Hexanoyl-CoA (n-C6:0CoA) [cytosol] + Diphosphate [cytosol]
   Genes: WP_089834248.1

94. Fatty-acid-CoA ligase (octanoate transport via vectoral Co-A coupling) (FACOAL80t2pp)
   ATP [cytosol] + CoA [cytosol] + H+ [periplasm] + Octanoate (n-C8:0) [periplasm] → AMP [cytosol] + H+ [cytosol] + Octanoyl-CoA (n-C8:0CoA) [cytosol] + Diphosphate [cytosol]
   Genes: WP_089834248.1

95. Glucosamine-1-phosphate N-acetyltransferase (G1PACT), EC 2.3.1.157
   Acetyl-CoA + D-Glucosamine 1-phosphate → N-Acetyl-D-glucosamine 1-phosphate + CoA + H+  (cytosol)
   Genes: WP_089828611.1

96. UDP-N-acetylglucosamine diphosphorylase (UAGDP), EC 2.7.7.23
   N-Acetyl-D-glucosamine 1-phosphate + H+ + UTP → Diphosphate + UDP-N-acetyl-D-glucosamine  (cytosol)
   Genes: WP_089828611.1

97. UDP-N-acetylglucosamine:undecaprenylphosphate N-acetylglucosamine -1-phosphate transferase (ACGAMT)
   UDP-N-acetyl-D-glucosamine + Undecaprenyl phosphate → UMP + Undecaprenyl diphospho N-acetyl-glucosamine  (cytosol)
   Genes: WP_089828975.1

98. UDP-N-acetylglucosamine 1-carboxyvinyltransferase (UAGCVT), EC 2.5.1.7
   Phosphoenolpyruvate + UDP-N-acetyl-D-glucosamine → Phosphate + UDP-N-acetyl-3-O-(1-carboxyvinyl)-D-glucosamine  (cytosol)
   Genes: WP_089834568.1

99. UDP-N-acetylenolpyruvoylglucosamine reductase (UAPGR), EC 1.3.1.98
   H+ + NADPH + UDP-N-acetyl-3-O-(1-carboxyvinyl)-D-glucosamine → NADP+ + UDP-N-acetylmuramate  (cytosol)
   Genes: WP_089834958.1

100. UDP-N-acetylmuramoyl-L-alanine synthetase (UAMAS), EC 6.3.2.8
   L-Alanine + ATP + UDP-N-acetylmuramate → ADP + H+ + Phosphate + UDP-N-acetylmuramoyl-L-alanine  (cytosol)
   Genes: WP_089828285.1 or WP_089832942.1

101. UDP-N-acetylmuramoyl-L-alanyl-D-glutamate synthetase (UAMAGS), EC 6.3.2.9
   ATP + D-Glutamate + UDP-N-acetylmuramoyl-L-alanine → ADP + H+ + Phosphate + UDP-N-acetylmuramoyl-L-alanyl-D-glutamate  (cytosol)
   Genes: WP_089828282.1

102. UDP-N-acetylmuramoyl-L-alanyl-D-glutamyl-meso-2,6-diaminopimelate synthetase (UAAGDS), EC 6.3.2.13
   Meso-2,6-Diaminoheptanedioate + ATP + UDP-N-acetylmuramoyl-L-alanyl-D-glutamate → ADP + H+ + Phosphate + UDP-N-acetylmuramoyl-L-alanyl-D-gamma-glutamyl-meso-2,6-diaminopimelate  (cytosol)
   Genes: WP_089828280.1

103. Glucose-1-phosphate thymidylyltransferase (G1PTT), EC 2.7.7.24
   DTTP + D-Glucose 1-phosphate + H+ → DTDPglucose + Diphosphate  (cytosol)
   Genes: WP_089828807.1

104. DTDPglucose 4,6-dehydratase (TDPGDH), EC 4.2.1.46
   DTDPglucose → DTDP-4-dehydro-6-deoxy-D-glucose + H2O  (cytosol)
   Genes: WP_089828903.1 or WP_089834501.1 or WP_089835353.1

105. DTDP-4-dehydrorhamnose 3,5-epimerase (TDPDRE), EC 5.1.3.13
   DTDP-4-dehydro-6-deoxy-D-glucose → DTDP-4-dehydro-6-deoxy-L-mannose  (cytosol)
   Genes: WP_089835354.1

106. DTDP-4-dehydrorhamnose reductase (TDPDRR), EC 1.1.1.133
   DTDP-4-dehydro-6-deoxy-L-mannose + H+ + NADPH → DTDP-L-rhamnose + NADP+  (cytosol)
   Genes: WP_089835355.1

107. UTP-glucose-1-phosphate uridylyltransferase (irreversible) (GALUi), EC 2.7.7.9
   D-Glucose 1-phosphate + H+ + UTP → Diphosphate + UDPglucose  (cytosol)
   Genes: WP_089828611.1

108. UDPglucose 6-dehydrogenase (UDPGD), EC 1.1.1.22
   H2O + 2 NAD+ + UDPglucose → 3 H+ + 2 NADH + UDP-D-glucuronate  (cytosol)
   Genes: WP_089834167.1 or WP_089835352.1

109. Glutamine-fructose-6-phosphate transaminase (GF6PTA), EC 2.6.1.16
   D-Fructose 6-phosphate + L-Glutamine → D-Glucosamine 6-phosphate + L-Glutamate  (cytosol)
   Genes: WP_089832430.1

110. Phosphoglucosamine mutase (PGAMT), EC 5.4.2.10
   D-Glucosamine 1-phosphate ⇌ D-Glucosamine 6-phosphate  (cytosol)

111. Glutamate racemase (GLUR), EC 5.1.1.3
   D-Glutamate ⇌ L-Glutamate  (cytosol)
   Genes: WP_089834998.1

112. Myo-inositol 1-phosphatase (MI1PP), EC 3.1.3.25
   H2O + 1D-myo-Inositol 1-phosphate → Myo-Inositol + Phosphate  (cytosol)
   Genes: WP_089834555.1

113. Undecaprenyl-diphosphatase (UDCPDP)
   H2O + Undecaprenyl diphosphate → H+ + Phosphate + Undecaprenyl phosphate  (cytosol)
   Genes: WP_089834332.1 or WP_089838331.1 or WP_089838888.1

114. Undecaprenyl phosphate 4-amino-4-deoxy L-arabinose synthase (UPLA4NT)
   Undecaprenyl phosphate + Uridine 5''-diphospho-{beta}-4-deoxy-4-amino-L-arabinose → Undecaprenyl phosphate-4-amino-4-deoxy-L-arabinose + UDP  (cytosol)
   Genes: WP_089835951.1

115. Undecaprenyl-diphosphatase (periplasm) (UDCPDPex)
   H2O + Undecaprenyl diphosphate → H+ + Phosphate + Undecaprenyl phosphate  (extracellular space)
   Genes: WP_089834332.1

116. Undecaprenyl-diphosphatase (periplasm) (UDCPDPpp)
   H2O + Undecaprenyl diphosphate → H+ + Phosphate + Undecaprenyl phosphate  (periplasm)
   Genes: WP_089838331.1 or WP_089838888.1

117. UDPgalactopyranose mutase (UDPGALM), EC 5.4.99.9
   UDPgalactose → UDP-D-galacto-1,4-furanose  (cytosol)
   Genes: WP_089834505.1

118. GDP-mannose phyrophosphatase (GDPMNP), EC 3.6.1.21
   GDP-D-mannose + H2O → GMP + 2 H+ + D-Mannose 1-phosphate  (cytosol)
   Genes: WP_089834850.1

119. Mannose-1-phosphate guanylyltransferase (GDP) (MAN1PT2), EC 2.7.7.22
   GDP + H+ + D-Mannose 1-phosphate → GDP-D-mannose + Phosphate  (cytosol)
   Genes: WP_089829567.1 or WP_089832980.1 or WP_089834497.1 or WP_089835961.1